Organism: Thermothielavioides terrestris NRRL 8126. Proteins placed by automatic annotation (unreviewed entries).

Sub-pathway: L-cysteine from L-homocysteine and L-serine
Step 1 of 2: cystathionine beta-synthase (EC 4.2.1.22). Genes: THITE_2119065 (G2RB95)
  L-homocysteine + L-serine = L,L-cystathionine + H2O [RHEA:10112]

Pathway: L-cysteine biosynthesis (amino-acid biosynthesis) in Thermothielavioides terrestris NRRL 8126.
